Transport in Thalassomonas actiniarum A5K 106
Subsystem of EMBL GEMs Thalassomonas actiniarum A5K 106, a genome-scale metabolic model of Thalassomonas actiniarum A5K 106. It holds 50 reactions and 43 genes.
The model file names no subsystems; reactions are grouped by the subsystem or pathway that their identifiers have in BiGG, VMH, KEGG or MetaCyc, so a group may be only a fragment of its pathway.

1. 2 Phosphoglycolate transport inout via proton symport (2PGLYCt6)
   H+ [extracellular space] + 2-Phosphoglycolate [extracellular space] <-> 2-Phosphoglycolate [cytosol] + H+ [cytosol]

2. 5 Methylthio D ribose transport inout via proton symport (5MTRt2)
   5-Methylthio-D-ribose [extracellular space] + H+ [extracellular space] <-> 5-Methylthio-D-ribose [cytosol] + H+ [cytosol]

3. Adenosine transport in via proton symport (ADNt2)
   Adenosine [extracellular space] + H+ [extracellular space] -> Adenosine [cytosol] + H+ [cytosol]
   Genes: WP_044835192.1

4. L-arabinose transport via proton symport (ARBt2r)
   L-Arabinose [extracellular space] + H+ [extracellular space] <-> L-Arabinose [cytosol] + H+ [cytosol]
   Genes: WP_044832015.1

5. L aspartate reversible transport via proton symport (ASPt2r)
   L-Aspartate [extracellular space] + H+ [extracellular space] <-> L-Aspartate [cytosol] + H+ [cytosol]
   Genes: WP_044832577.1

6. Cadminum transport out via antiport (CD2t4)
   Cadmium [cytosol] + H+ [extracellular space] + Potassium [extracellular space] -> H+ [cytosol] + Potassium [cytosol] + Cadmium [extracellular space]
   Genes: WP_044832190.1

7. Cobalt (Co+2) transport via diffusion (extracellular to cytoplasm) (COBALTt5)
   Co2+ [cytosol] <-> Co2+ [extracellular space]

8. Cytidine transport in via proton symport (CYTDt2)
   Cytidine [extracellular space] + H+ [extracellular space] -> Cytidine [cytosol] + H+ [cytosol]
   Genes: WP_044835192.1

9. D-alanine transport via proton symport (DALAt2r)
   D-Alanine [extracellular space] + H+ [extracellular space] <-> D-Alanine [cytosol] + H+ [cytosol]
   Genes: WP_044832932.1 or WP_044834591.1 or WP_053042887.1

10. Dextrin transport in via proton symport (DEXTRINt2)
   H+ [extracellular space] + Dextrin [extracellular space] -> H+ [cytosol] + Dextrin [cytosol]

11. D-serine transport via proton symport (DSERt2)
   H+ [extracellular space] + D-Serine [extracellular space] <-> H+ [cytosol] + D-Serine [cytosol]
   Genes: WP_044832932.1

12. Ethanolamine transport inout via proton symport (ETHAt6)
   Ethanolamine [extracellular space] + H+ [extracellular space] -> Ethanolamine [cytosol] + H+ [cytosol]
   Genes: WP_044835430.1

13. Iron (II) transport via ABC system (FE2abc)
   ATP [cytosol] + H2O [cytosol] + Fe2+ [extracellular space] -> ADP [cytosol] + Fe2+ [cytosol] + H+ [cytosol] + Phosphate [cytosol]
   Genes: WP_044832951.1 or WP_044833374.1

14. Iron  III  dicitrate transport via ABC system (FEDCabc)
   ATP [cytosol] + H2O [cytosol] + 2 Citrate [extracellular space] + Fe3+ [extracellular space] -> ADP [cytosol] + 2 Citrate [cytosol] + Fe3+ [cytosol] + H+ [cytosol] + Phosphate [cytosol]
   Genes: WP_044834282.1

15. Formate transport in via proton symport (FORt2)
   Formate [extracellular space] + H+ [extracellular space] -> Formate [cytosol] + H+ [cytosol]
   Genes: WP_044834534.1

16. D-fructose transport via PEP:Pyr PTS (FRUpts)
   Phosphoenolpyruvate [cytosol] + D-Fructose [extracellular space] -> D-Fructose 1-phosphate [cytosol] + Pyruvate [cytosol]
   Genes: WP_044830458.1

17. D-fructose transport in via proton symport (periplasm) (FRUt3)
   D-Fructose [periplasm] + H+ [periplasm] -> D-Fructose [cytosol] + H+ [cytosol]
   Genes: WP_084692835.1

18. D galactose transport in via proton symport (GALt2)
   D-Galactose [extracellular space] + H+ [extracellular space] -> D-Galactose [cytosol] + H+ [cytosol]
   Genes: WP_044832017.1

19. L glutamate transport via proton symport  reversible (GLUt2r)
   L-Glutamate [extracellular space] + H+ [extracellular space] <-> L-Glutamate [cytosol] + H+ [cytosol]
   Genes: WP_044832577.1 or WP_044833057.1

20. Na+/glutamate symport (GLUt4)
   L-Glutamate [extracellular space] + Sodium [extracellular space] -> L-Glutamate [cytosol] + Sodium [cytosol]
   Genes: WP_044833057.1 or WP_044834888.1

21. Glycine betaine transport via proton symport, reversible (GLYBt2r)
   Glycine betaine [extracellular space] + H+ [extracellular space] <-> Glycine betaine [cytosol] + H+ [cytosol]

22. Glycerol transport via uniport (facilitated diffusion) (GLYCt1)
   Glycerol [extracellular space] -> Glycerol [cytosol]
   Genes: WP_044833439.1

23. Hexadecanoate transport via proton symport (HDCAt2)
   H+ [extracellular space] + Hexadecanoate (n-C16:0) [extracellular space] -> H+ [cytosol] + Hexadecanoate (n-C16:0) [cytosol]
   Genes: WP_044835992.1

24. Hexadecanoate transport via proton symport (HDCAt2pp)
   H+ [periplasm] + Hexadecanoate (n-C16:0) [periplasm] -> H+ [cytosol] + Hexadecanoate (n-C16:0) [cytosol]
   Genes: WP_044834642.1 or WP_044835992.1

25. L lysine transport out via proton antiport reversible (LYSt3r)
   L-Lysine [cytosol] + H+ [extracellular space] -> H+ [cytosol] + L-Lysine [extracellular space]
   Genes: WP_044835363.1

26. Malate HNa lactate antiporter (MALt10)
   L-Lactate [cytosol] + Sodium [cytosol] + 2 H+ [extracellular space] + L-Malate [extracellular space] -> 2 H+ [cytosol] + L-Malate [cytosol] + L-Lactate [extracellular space] + Sodium [extracellular space]
   Genes: WP_044831624.1

27. MALTHPabc
   ATP [cytosol] + H2O [cytosol] + Maltoheptaose [extracellular space] -> ADP [cytosol] + H+ [cytosol] + Maltoheptaose [cytosol] + Phosphate [cytosol]

28. Magnesium transport in/out via permease (no H+) (MGt5)
   Magnesium [extracellular space] -> Magnesium [cytosol]
   Genes: WP_044830461.1

29. NADH: quinone oxidoreductas, NQR-type (NADHNQR)
   4 H+ [cytosol] + Sodium [cytosol] + Nicotinamide adenine dinucleotide - reduced [cytosol] + Ubiquinone-8 [cytosol] -> Nicotinamide adenine dinucleotide [cytosol] + Ubiquinol-8 [cytosol] + 3 H+ [periplasm] + Sodium [periplasm]
   Genes: WP_044830476.1 and WP_044830477.1 and WP_044830478.1 and WP_044830479.1 and WP_044830480.1 and WP_044830481.1

30. Sodium proton antiporter (H:NA is 2) (NAt3_2)
   Sodium [cytosol] + 2 H+ [extracellular space] -> 2 H+ [cytosol] + Sodium [extracellular space]
   Genes: WP_044832454.1

31. Ammonia ireversible transport (periplasm) (NH4tpp_1)
   H+ [periplasm] + Ammonium [periplasm] -> H+ [cytosol] + Ammonium [cytosol]
   Genes: WP_044833881.1

32. Nickel transport via ABC system (NIabc), EC 3.6.3.24
   ATP [cytosol] + H2O [cytosol] + Nickel [extracellular space] -> ADP [cytosol] + H+ [cytosol] + Nickel [cytosol] + Phosphate [cytosol]

33. O-antigen unit (O5) translocase (OAO5t3pp)
   H+ [periplasm] + Undecaprenyl diphosphate galactose-rhamnose-mannose-abequose-acetyl [cytosol] -> H+ [cytosol] + Undecaprenyl diphosphate galactose-rhamnose-mannose-abequose-acetyl [periplasm]

34. O-antigen unit (O5) translocase (OAO5t3ex)
   Undecaprenyl diphosphate galactose-rhamnose-mannose-abequose-acetyl [periplasm] -> Undecaprenyl diphosphate galactose-rhamnose-mannose-abequose-acetyl [extracellular space]

35. Octadecanoate transport via proton symport (OCDCAt2)
   H+ [extracellular space] + Octadecanoate (n-C18:0) [extracellular space] -> H+ [cytosol] + Octadecanoate (n-C18:0) [cytosol]
   Genes: WP_044835992.1

36. Octadecanoate transport via proton symport (OCDCAt2pp)
   H+ [periplasm] + Octadecanoate (n-C18:0) [periplasm] -> H+ [cytosol] + Octadecanoate (n-C18:0) [cytosol]
   Genes: WP_044830913.1

37. Octadecenoate transport via proton symport (OCDCEAt2pp)
   H+ [periplasm] + Octadecenoate (n-C18:1) [periplasm] -> H+ [cytosol] + Octadecenoate (n-C18:1) [cytosol]
   Genes: WP_044830913.1

38. Phosphate transport in/out via three Na+ symporter (PIt7)
   3 Sodium [extracellular space] + Phosphate [extracellular space] -> 3 Sodium [cytosol] + Phosphate [cytosol]
   Genes: WP_053043423.1

39. Ferredoxin:NAD oxidoreductase ( 2 protons traslocation) (RNF)
   3 H+ [cytosol] + Nicotinamide adenine dinucleotide [cytosol] + Ferredoxin (reduced form 4:2) [cytosol] -> Nicotinamide adenine dinucleotide - reduced [cytosol] + 2 H+ [extracellular space] + Ferredoxin (oxidized form 4:2) [cytosol]
   Genes: WP_044835051.1 and WP_044835052.1 and WP_044835053.1 and WP_044835054.1 and WP_044835055.1 and WP_063888682.1

40. Sulfate transport in via proton symport (SO4t2)
   H+ [extracellular space] + Sulfate [extracellular space] -> H+ [cytosol] + Sulfate [cytosol]
   Genes: WP_044835358.1

41. Sulfur diffusion (St)
   Sulfur [extracellular space] <-> Sulfur [cytosol]
   Genes: none (spontaneous)

42. Succinate transport via diffusion (periplasm to cytosol) (SUCCtpp)
   H+ [periplasm] + Succinate [periplasm] -> H+ [cytosol] + Succinate [cytosol]

43. Thymidine transport in via proton symport (THMDt2)
   H+ [extracellular space] + Thymidine [extracellular space] -> H+ [cytosol] + Thymidine [cytosol]
   Genes: WP_044835192.1

44. L threonine reversible transport via proton symport (THRt2r)
   H+ [extracellular space] + L-Threonine [extracellular space] <-> H+ [cytosol] + L-Threonine [cytosol]
   Genes: WP_044830354.1

45. Tetradecanoate transport via proton symport (TTDCAt2)
   H+ [extracellular space] + Tetradecanoate (n-C14:0) [extracellular space] -> H+ [cytosol] + Tetradecanoate (n-C14:0) [cytosol]
   Genes: WP_044835992.1

46. Uracil transport in via proton symport (URAt2)
   H+ [extracellular space] + Uracil [extracellular space] -> H+ [cytosol] + Uracil [cytosol]
   Genes: WP_044831059.1

47. Citrate transport in via Zn complex (CITt15)
   Citrate [extracellular space] + H+ [extracellular space] + Zinc [extracellular space] -> Citrate [cytosol] + H+ [cytosol] + Zinc [cytosol]

48. Zinc transport out via antiport (ZN2t4)
   Zinc [cytosol] + H+ [extracellular space] + Potassium [extracellular space] -> H+ [cytosol] + Potassium [cytosol] + Zinc [extracellular space]
   Genes: WP_044832190.1

49. Copper transport via ABC system (Cuabc), EC 3.6.3.4
   ATP [cytosol] + H2O [cytosol] + Cu2+ [extracellular space] -> ADP [cytosol] + Cu2+ [cytosol] + H+ [cytosol] + Phosphate [cytosol]

50. Copper export via ATPase (Cut1), EC 3.6.3.4
   ATP [cytosol] + Cu2+ [cytosol] + H2O [cytosol] -> ADP [cytosol] + H+ [cytosol] + Phosphate [cytosol] + Cu2+ [extracellular space]
   Genes: WP_044832018.1

Genes: WP_044835192.1, WP_044832015.1, WP_044832577.1, WP_044832190.1, WP_044832018.1, WP_044832932.1, WP_044834591.1, WP_053042887.1, WP_044835430.1, WP_044832951.1, WP_044833374.1, WP_044834282.1, WP_044834534.1, WP_044830458.1, WP_084692835.1, WP_044832017.1, WP_044833057.1, WP_044834888.1, WP_044833439.1, WP_044835992.1, WP_044834642.1, WP_044835363.1, WP_044831624.1, WP_044830461.1, WP_044830476.1, WP_044830477.1, WP_044830478.1, WP_044830479.1, WP_044830480.1, WP_044830481.1, WP_044832454.1, WP_044833881.1, WP_044830913.1, WP_053043423.1, WP_044835051.1, WP_044835052.1, WP_044835053.1, WP_044835054.1, WP_044835055.1, WP_063888682.1, WP_044835358.1, WP_044830354.1, WP_044831059.1